Polypeptide chain elongation in Aliidiomarina halalkaliphila

Class: Protein biosynthesis. Proteins placed by automatic annotation (unreviewed entries).

Other members. Genes: efp (FM042_10205, A0A552X0W1)
